Cytosolic tRNA aminoacylation

Organism: Dictyostelium discoideum
Source: Reactome R-DDI-379716; GO: tRNA aminoacylation for protein translation (GO:0006418)

Inferred computationally, by protein orthology, from the curated human pathway; names of forms and residue numbers follow that pathway's proteins.

Part of: tRNA Aminoacylation

Evidence (PubMed): 9878398, 16169847, 14500886

Steps:

(1) PPA1 hydrolyzes pyrophosphate to orthophosphate
Inputs: PPi + H2O
Outputs: 2 Pi
Compartment: cytosol
Enzyme or catalyst: PPA1 dimer, inorganic diphosphate phosphatase activity (EC 3.6.1.1)
Activated by: Mg2+
Where:
  PPA1 dimer = complex of 2 PPA1
Evidence (PubMed): 656444, 6022858, 4130389
Follows, from another pathway: UTP + D-glucose 1-phosphate => pyrophosphate + UDP-glucose (in Glycogen synthesis); XMP + L-Glutamine + ATP + H2O => GMP + L-Glutamate + AMP + pyrophosphate (in Purine ribonucleoside monophosphate biosynthesis); UMPS dimer transfers phosphoribosyl group to ORO to form OMP (in Pyrimidine biosynthesis); guanine or hypoxanthine + PRPP => GMP or IMP + PPi (HPRT1) (in Purine salvage); aspartate + glutamine + ATP <=> asparagine + glutamate + AMP + pyrophosphate [ASNS] (in Aspartate and asparagine metabolism); acetate + CoA + ATP => acetyl-CoA + AMP + pyrophosphate [cytosolic] (in Ethanol oxidation)

Participating genes (1): ppa1